Urea cycle in Blautia hydrogenotrophica ERR1022315
Subsystem of AGORA2 Blautia hydrogenotrophica ERR1022315, a genome-scale metabolic model of Blautia hydrogenotrophica ERR1022315, version 2.01. It holds 6 reactions and 7 genes.

reaction | equation | compartment | EC | gene rule | PMID
ACGS: N-acetylglutamate synthase | Acetyl-CoA + L-glutamate -> N-acetyl-L-glutamate(2-) + CoA + H+ | cytosol | 2.3.1.1 | ERR1022315.contigs.RAST.CDS.1469 | -
ACODAr: Acetylornithine deacetylase, reversible | N(2)-acetyl-L-ornithine + H2O <-> Acetate + Ornithine | cytosol | 3.5.1.14, 3.5.1.16 | ERR1022315.contigs.RAST.CDS.966 or ERR1022315.contigs.RAST.CDS.3000 or ERR1022315.contigs.RAST.CDS.3022 | -
OCBT: ornithine carbamoyltransferase | Carbamoyl phosphate + Ornithine <-> L-citrulline + H+ + phosphate | cytosol | 2.1.3.3 | ERR1022315.contigs.RAST.CDS.388 | -
ORNDC: Ornithine Decarboxylase | H+ + Ornithine -> CO2 + Putrescine | cytosol | 4.1.1.17 | ERR1022315.contigs.RAST.CDS.2319 | -
AGPR: N-acetyl-g-glutamyl-phosphate reductase | 2-acetamido-5-oxopentanoate + NADP+ + phosphate <-> N-acetyl-L-gamma-glutamyl phosphate(3-) + H+ + NADPH | cytosol | 1.2.1.38 | ERR1022315.contigs.RAST.CDS.1468 | -
G5SADs: L-Glutamate 5-Semialdehyde Dehydratase (Spontaneous) | L-Glutamate 5-semialdehyde -> 1-Pyrroline-5-carboxylate + H2O + H+ | cytosol | - | - | -